Organism: Azospirillum lipoferum 4B. Proteins placed by automatic annotation (unreviewed entries).

Member: L-erythrulose-1-phosphate isomerase (EC 5.3.1.33). Genes: tpiA (AZOLI_1222, G7Z4T6)
  L-erythrulose 1-phosphate = D-erythrulose 4-phosphate [RHEA:49588]

Pathway: erythritol degradation (carbohydrate metabolism) in Azospirillum lipoferum 4B.
